# D-Amino acid metabolism - Drosophila virilis
KEGG pathway dvi00470
Organism: Drosophila virilis (Eukaryotes > Animals > Insects > Diptera)
The steps and any description are KEGG's general ones. This genome's genes are matched to them by orthology.
Class: Metabolism > Metabolism of other amino acids

Reactions
- cis-4-Hydroxy-D-proline => 1-Pyrroline-4-hydroxy-2-carboxylate. cis-4-Hydroxy-D-proline + Oxygen <=> 1-Pyrroline-4-hydroxy-2-carboxylate + Hydrogen peroxide (R04221, EC 1.4.3.3). Catalysed by D-amino-acid oxidase: Daao2 (6627652).
- D-Ornithine => 5-Amino-2-oxopentanoic acid. D-Ornithine + H2O + Oxygen <=> 5-Amino-2-oxopentanoic acid + Ammonia + Hydrogen peroxide (R02457, EC 1.4.3.3). Catalysed by D-amino-acid oxidase: Daao2.
- D-Arginine => 5-Guanidino-2-oxopentanoate. D-Arginine + H2O + Oxygen <=> 5-Guanidino-2-oxopentanoate + Ammonia + Hydrogen peroxide (R02923, EC 1.4.3.3). Catalysed by D-amino-acid oxidase: Daao2.
- D-Aspartate => Oxaloacetate. D-Aspartate + H2O + Oxygen <=> Oxaloacetate + Ammonia + Hydrogen peroxide (R00359, EC 1.4.3.1). Catalysed by D-aspartate oxidase: Daao1 (6626525).
- D-Glutamine => D-Glutamate. D-Glutamine + H2O <=> D-Glutamate + Ammonia (R01579, EC 3.5.1.2). Catalysed by glutaminase: GLS (6636316).
- D-Proline => 1-Pyrroline-2-carboxylate. D-Proline + Oxygen <=> 1-Pyrroline-2-carboxylate + Hydrogen peroxide (R02894, EC 1.4.3.3). Catalysed by D-amino-acid oxidase: Daao2.
